Organism: Paracellulophaga tyrosinoxydans. Proteins placed by automatic annotation (unreviewed entries).

Sub-pathway: 2-amino-4-hydroxy-6-hydroxymethyl-7,8-dihydropteridine diphosphate from 7,8-dihydroneopterin triphosphate
Step 3 of 4: dihydroneopterin aldolase (EC 4.1.2.25). Genes: SAMN05660703_0853 (A0A1W1YT29)
  7,8-dihydroneopterin = 6-hydroxymethyl-7,8-dihydropterin + glycolaldehyde [RHEA:10540]

Sub-pathway: 7,8-dihydrofolate from 2-amino-4-hydroxy-6-hydroxymethyl-7,8-dihydropteridine diphosphate and 4-aminobenzoate
Step 1 of 2: dihydropteroate synthase (EC 2.5.1.15). Genes: SAMN05660703_2083 (A0A1W2APS0)
  (7,8-dihydropterin-6-yl)methyl diphosphate + 4-aminobenzoate = 7,8-dihydropteroate + diphosphate [RHEA:19949]

Sub-pathway: 5,6,7,8-tetrahydrofolate from 7,8-dihydrofolate
Step 1 of 1: dihydrofolate reductase (EC 1.5.1.3). Genes: SAMN05660703_0243 (A0A1W1YCD3)
  (6S)-5,6,7,8-tetrahydrofolate + NADP(+) = 7,8-dihydrofolate + NADPH + H(+) [RHEA:15009]

Not placed at a step:
Other members. Genes: SAMN05660703_0264 (A0A1W1YBT4)

Pathway: tetrahydrofolate biosynthesis (cofactor biosynthesis) in Paracellulophaga tyrosinoxydans.
